IMP biosynthesis via de novo pathway in Sphingomonas sanxanigenens DSM 19645 = NX02

Class: Purine metabolism. Proteins placed by automatic annotation (unreviewed entries).

Sub-pathway: IMP from 5-formamido-1-(5-phospho-D-ribosyl)imidazole-4-carboxamide
Step 1 of 1: IMP cyclohydrolase (EC 3.5.4.10); phosphoribosylaminoimidazolecarboxamide formyltransferase (EC 2.1.2.3). Genes: purH (NX02_25855, W0A5K1)
  IMP + H2O = 5-formamido-1-(5-phospho-D-ribosyl)imidazole-4-carboxamide [RHEA:18445]
  (6R)-10-formyltetrahydrofolate + 5-amino-1-(5-phospho-beta-D-ribosyl)imidazole-4-carboxamide = 5-formamido-1-(5-phospho-D-ribosyl)imidazole-4-carboxamide + (6S)-5,6,7,8-tetrahydrofolate [RHEA:22192]

Sub-pathway: N(1)-(5-phospho-D-ribosyl)glycinamide from 5-phospho-alpha-D-ribose 1-diphosphate
Step 1 of 2: amidophosphoribosyltransferase (EC 2.4.2.14). Genes: purF (NX02_10635, W0A7C8)
  5-phospho-beta-D-ribosylamine + L-glutamate + diphosphate = 5-phospho-alpha-D-ribose 1-diphosphate + L-glutamine + H2O [RHEA:14905]
Step 2 of 2: phosphoribosylamine--glycine ligase (EC 6.3.4.13). Genes: purD (NX02_26365, W0AJX0)
  5-phospho-beta-D-ribosylamine + glycine + ATP = N(1)-(5-phospho-beta-D-ribosyl)glycinamide + ADP + phosphate + H(+) [RHEA:17453]

Sub-pathway: N(2)-formyl-N(1)-(5-phospho-D-ribosyl)glycinamide from N(1)-(5-phospho-D-ribosyl)glycinamide (10-formyl THF route)
Step 1 of 1: phosphoribosylglycinamide formyltransferase 1 (EC 2.1.2.2). Genes: purN (NX02_14290, W0A9F8)
  N(1)-(5-phospho-beta-D-ribosyl)glycinamide + (6R)-10-formyltetrahydrofolate = N(2)-formyl-N(1)-(5-phospho-beta-D-ribosyl)glycinamide + (6S)-5,6,7,8-tetrahydrofolate + H(+) [RHEA:15053]

Sub-pathway: 5-amino-1-(5-phospho-D-ribosyl)imidazole from N(2)-formyl-N(1)-(5-phospho-D-ribosyl)glycinamide
Step 1 of 2: phosphoribosylformylglycinamidine synthase (EC 6.3.5.3). Genes: purL (NX02_00330, W0A3Q2), purS (NX02_14560, W0ADJ2)
  N(2)-formyl-N(1)-(5-phospho-beta-D-ribosyl)glycinamide + L-glutamine + ATP + H2O = 2-formamido-N(1)-(5-O-phospho-beta-D-ribosyl)acetamidine + L-glutamate + ADP + phosphate + H(+) [RHEA:17129]
Step 1 of 2: phosphoribosylformylglycinamidine synthase (EC 6.3.5.3); glutaminase (EC 3.5.1.2). Genes: purQ (NX02_14565, W0AE87)
  N(2)-formyl-N(1)-(5-phospho-beta-D-ribosyl)glycinamide + L-glutamine + ATP + H2O = 2-formamido-N(1)-(5-O-phospho-beta-D-ribosyl)acetamidine + L-glutamate + ADP + phosphate + H(+) [RHEA:17129]
  L-glutamine + H2O = L-glutamate + NH4(+) [RHEA:15889]
Step 2 of 2: phosphoribosylformylglycinamidine cyclo-ligase (EC 6.3.3.1). Genes: purM (NX02_14285, W0A199)
  2-formamido-N(1)-(5-O-phospho-beta-D-ribosyl)acetamidine + ATP = 5-amino-1-(5-phospho-beta-D-ribosyl)imidazole + ADP + phosphate + H(+) [RHEA:23032]

Sub-pathway: 5-amino-1-(5-phospho-D-ribosyl)imidazole-4-carboxylate from 5-amino-1-(5-phospho-D-ribosyl)imidazole (N5-CAIR route)
Step 1 of 2: 5-(carboxyamino)imidazole ribonucleotide synthase (EC 6.3.4.18). Genes: purK (NX02_23685, W0AEK5)
  5-amino-1-(5-phospho-beta-D-ribosyl)imidazole + hydrogencarbonate + ATP = 5-carboxyamino-1-(5-phospho-D-ribosyl)imidazole + ADP + phosphate + 2 H(+) [RHEA:19317]
Step 2 of 2: 5-(carboxyamino)imidazole ribonucleotide mutase (EC 5.4.99.18). Genes: purE (NX02_23680, W0AJ74)
  5-carboxyamino-1-(5-phospho-D-ribosyl)imidazole + H(+) = 5-amino-1-(5-phospho-D-ribosyl)imidazole-4-carboxylate [RHEA:13193]

Sub-pathway: 5-amino-1-(5-phospho-D-ribosyl)imidazole-4-carboxamide from 5-amino-1-(5-phospho-D-ribosyl)imidazole-4-carboxylate
Step 1 of 2: phosphoribosylaminoimidazolesuccinocarboxamide synthase (EC 6.3.2.6). Genes: purC (NX02_27535, W0A1E4)
  5-amino-1-(5-phospho-D-ribosyl)imidazole-4-carboxylate + L-aspartate + ATP = (2S)-2-[5-amino-1-(5-phospho-beta-D-ribosyl)imidazole-4-carboxamido]succinate + ADP + phosphate + 2 H(+) [RHEA:22628]
Step 2 of 2: adenylosuccinate lyase (EC 4.3.2.2). Genes: NX02_00275 (W0A1L2)
  (2S)-2-[5-amino-1-(5-phospho-beta-D-ribosyl)imidazole-4-carboxamido]succinate = 5-amino-1-(5-phospho-beta-D-ribosyl)imidazole-4-carboxamide + fumarate [RHEA:23920]
  N(6)-(1,2-dicarboxyethyl)-AMP = fumarate + AMP [RHEA:16853]

Sub-pathway: formate from 10-formyl-5,6,7,8-tetrahydrofolate
Step 1 of 1: formyltetrahydrofolate deformylase (EC 3.5.1.10). Genes: purU (NX02_15645, W0AA41)
  (6R)-10-formyltetrahydrofolate + H2O = (6S)-5,6,7,8-tetrahydrofolate + formate + H(+) [RHEA:19833]
